Lipid IV(A) biosynthesis in Dyella jiangningensis

Class: Glycolipid biosynthesis. Proteins placed by automatic annotation (unreviewed entries).

Sub-pathway: lipid IV(A) from (3R)-3-hydroxytetradecanoyl-[acyl-carrier-protein] and UDP-N-acetyl-alpha-D-glucosamine
Step 1 of 6: acyl-[acyl-carrier-protein]--UDP-N-acetylglucosamine O-acyltransferase (EC 2.3.1.129). Genes: lpxA (CA260_05905, A0A328P9X3)
  a (3R)-hydroxyacyl-[ACP] + UDP-N-acetyl-alpha-D-glucosamine = a UDP-3-O-[(3R)-3-hydroxyacyl]-N-acetyl-alpha-D-glucosamine + holo-[ACP] [RHEA:67812]
Step 2 of 6: UDP-3-O-acyl-N-acetylglucosamine deacetylase (EC 3.5.1.108). Genes: lpxC (CA260_17025, A0A328P394)
  a UDP-3-O-[(3R)-3-hydroxyacyl]-N-acetyl-alpha-D-glucosamine + H2O = a UDP-3-O-[(3R)-3-hydroxyacyl]-alpha-D-glucosamine + acetate [RHEA:67816]
Step 4 of 6: UDP-2,3-diacylglucosamine diphosphatase (EC 3.6.1.54). Genes: lpxH (CA260_14230, A0A328NZI8)
  UDP-2-N,3-O-bis[(3R)-3-hydroxytetradecanoyl]-alpha-D-glucosamine + H2O = 2-N,3-O-bis[(3R)-3-hydroxytetradecanoyl]-alpha-D-glucosaminyl 1-phosphate + UMP + 2 H(+) [RHEA:25213]
Step 6 of 6: tetraacyldisaccharide 4'-kinase (EC 2.7.1.130). Genes: lpxK (CA260_13405, A0A328P183)
  a lipid A disaccharide + ATP = a lipid IVA + ADP + H(+) [RHEA:67840]
